# Streptomycin biosynthesis - Aeromicrobium wangtongii
KEGG pathway awn00521
Organism: Aeromicrobium wangtongii (Prokaryotes > Bacteria > Actinomycetota > Aeromicrobium)
The steps and any description are KEGG's general ones. This genome's genes are matched to them by orthology.
Class: Metabolism > Biosynthesis of other secondary metabolites

Streptomycin is an aminocyclitol-aminoglycoside antibiotic produced by Streptomyces griseus. Streptomycin consists of aminocyclitol (streptidine), 6-deoxyhexose (streptose), and N-methyl-L-glucosamine moieties, which are formed by independent biosynthetic pathways. All of the moieties are derived from D-glucose. The streptidine moiety is synthesized via myo-inositol, which is then oxidized at C-1 and transaminated to give scyllo-inosamine. After phosphorylation, the compound is transamidinated by arginine. The same procedure is repeated at the C-3 position. The streptose moiety is made from D-glucose via a dTDP-glucose pathway. The exact biosynthetic route for the N-methyl-L-glucosamine moiety is unknown, though the biosynthetic gene cluster have been proposed.

dTDP-L-Rha biosynthesis, Glc-1P => dTDP-L-Rha (module M00793, complete in this genome)
Step 1: D-Glucose 1-phosphate => dTDP-glucose. dTTP + D-Glucose 1-phosphate <=> Diphosphate + dTDP-glucose (R02328, EC 2.7.7.24). Catalysed by glucose-1-phosphate thymidylyltransferase: rfbA (NQV15_03010).
Step 2: dTDP-glucose => dTDP-4-oxo-6-deoxy-D-glucose. dTDP-glucose <=> dTDP-4-oxo-6-deoxy-D-glucose + H2O (R06513, EC 4.2.1.46). Catalysed by dTDP-glucose 4,6-dehydratase: rfbB (NQV15_03005).
Step 3: dTDP-4-oxo-6-deoxy-D-glucose <=> dTDP-4-dehydro-beta-L-rhamnose (R06514, EC 5.1.3.13). Catalysed by dTDP-4-dehydrorhamnose 3,5-epimerase: NQV15_14200; dTDP-4-dehydrorhamnose 3,5-epimerase/reductase: NQV15_03000.
Step 4: dTDP-4-dehydro-beta-L-rhamnose => dTDP-L-rhamnose. dTDP-L-rhamnose + NADP+ <=> dTDP-4-dehydro-beta-L-rhamnose + NADPH + H+ (R02777, EC 1.1.1.133). Catalysed by dTDP-4-dehydrorhamnose 3,5-epimerase/reductase: NQV15_03000.

Further reactions
D-Glucose 6-phosphate <=> 1D-myo-Inositol 3-phosphate (R07324, EC 5.5.1.4). Catalysed by myo-inositol-1-phosphate synthase: NQV15_17980.
1D-myo-Inositol 3-phosphate => myo-Inositol. 1D-myo-Inositol 3-phosphate + H2O <=> myo-Inositol + Orthophosphate (R01187, EC 3.1.3.25). Catalysed by myo-inositol-1(or 4)-monophosphatase: NQV15_07490.
myo-Inositol => 2,4,6/3,5-Pentahydroxycyclohexanone. myo-Inositol + NAD+ <=> 2,4,6/3,5-Pentahydroxycyclohexanone + NADH + H+ (R01183, EC 1.1.1.18). Catalysed by myo-inositol 2-dehydrogenase / D-chiro-inositol 1-dehydrogenase: NQV15_05410, NQV15_08825.
D-Glucose => D-Glucose 6-phosphate. ATP + D-Glucose <=> ADP + D-Glucose 6-phosphate (R00299, EC 2.7.1.2). Catalysed by glucokinase: NQV15_06825, NQV15_06830.

Modules complete in this genome
dTDP-L-Rha biosynthesis, Glc-1P => dTDP-L-Rha (M00793)
